One subsystem of AGORA2 Pediococcus acidilactici ERR2221299, a genome-scale metabolic model of Pediococcus acidilactici ERR2221299, version 2.01: 52 reactions and 30 genes.
Reactions are grouped by the subsystem they have in other AGORA2 strains.

1. Adenylate Kinase, EC 2.7.4.3
   AMP + ATP ⇌ 2 ADP  (cytoplasm)
   Genes: ERR2221299.contigs.RAST.CDS.1013

2. ADPribose Diphosphatase, EC 3.6.1.13
   ADPribose + Water → AMP + 2 proton + alpha-D-Ribose 5-phosphate  (cytoplasm)
   Genes: ERR2221299.contigs.RAST.CDS.1804

3. 3, 5-Bisphosphate Nucleotidase, EC 3.1.3.7, 3.1.3.97
   Water + adenosine 3,5-bismonophosphate(4-) → AMP + hydrogenphosphate  (cytoplasm)

4. ATPcytidine 5-Phosphotransferase, EC 2.7.1.213, 2.7.1.48
   ATP + Cytidine → ADP + CMP + proton  (cytoplasm)
   Genes: ERR2221299.contigs.RAST.CDS.513

5. cytidine kinase (GTP), EC 2.7.1.213, 2.7.1.48
   Cytidine + GTP → CMP + GDP + proton  (cytoplasm)
   Genes: ERR2221299.contigs.RAST.CDS.513

6. Cytidylate Kinase (CMP), EC 2.7.4.14, 2.7.4.25
   ATP + CMP ⇌ ADP + CDP  (cytoplasm)
   Genes: ERR2221299.contigs.RAST.CDS.1682

7. Nucleoside-Diphosphate Kinase (ATP:CDP), EC 2.7.4.6
   ATP + CDP ⇌ ADP + CTP  (cytoplasm)
   Genes: ERR2221299.contigs.RAST.CDS.1653 or ERR2221299.contigs.RAST.CDS.1365

8. ribonucleoside-triphosphate reductase (CTP), EC 1.17.4.2
   CTP + Reduced thioredoxin → dCTP + Water + Oxidized thioredoxin  (cytoplasm)
   Genes: ERR2221299.contigs.RAST.CDS.690

9. Nucleoside-Diphosphate Kinase (ATP:dCDP), EC 2.7.4.6
   ATP + dCDP ⇌ ADP + dCTP  (cytoplasm)
   Genes: ERR2221299.contigs.RAST.CDS.1365 or ERR2221299.contigs.RAST.CDS.1653

10. Ribonucleoside-Diphosphate Reductase (CDP), EC 1.17.4.1
   CDP + Reduced thioredoxin → dCDP + Water + Oxidized thioredoxin  (cytoplasm)
   Genes: ERR2221299.contigs.RAST.CDS.381 and ERR2221299.contigs.RAST.CDS.729 and ERR2221299.contigs.RAST.CDS.728

11. Cytidylate Kinase (dCMP), EC 2.7.4.13, 2.7.4.14, 2.7.4.25
   ATP + dCMP ⇌ ADP + dCDP  (cytoplasm)
   Genes: ERR2221299.contigs.RAST.CDS.1682

12. Deoxyadenosine Deaminase, EC 3.5.4.4
   2-deoxyadenosine + Water + proton → Deoxyinosine + Ammonium  (cytoplasm)
   Genes: ERR2221299.contigs.RAST.CDS.571

13. Deoxyadenosine Kinase, EC 2.7.1.145, 2.7.1.74, 2.7.1.76
   ATP + 2-deoxyadenosine → ADP + dAMP(2-) + proton  (cytoplasm)
   Genes: (ERR2221299.contigs.RAST.CDS.1046 or ERR2221299.contigs.RAST.CDS.115) and (ERR2221299.contigs.RAST.CDS.1046 or ERR2221299.contigs.RAST.CDS.115)

14. ATP:AMP Phosphotransferase Ec:2.7.4.11
   ATP + dAMP(2-) ⇌ ADP + dADP  (cytoplasm)
   Genes: ERR2221299.contigs.RAST.CDS.1013

15. guanylate kinase (GMPdATP), EC 2.7.4.8
   dATP + GMP ⇌ dADP + GDP  (cytoplasm)
   Genes: ERR2221299.contigs.RAST.CDS.1441 or ERR2221299.contigs.RAST.CDS.577

16. Nucleoside-Diphosphate Kinase (ATP:dADP), EC 2.7.4.6
   ATP + dADP ⇌ ADP + dATP  (cytoplasm)
   Genes: ERR2221299.contigs.RAST.CDS.1365 or ERR2221299.contigs.RAST.CDS.1653

17. Deoxyuridine Kinase (ATP:Deoxyuridine), EC 2.7.1.145, 2.7.1.21
   ATP + Deoxyuridine → ADP + dUMP + proton  (cytoplasm)
   Genes: ERR2221299.contigs.RAST.CDS.925

18. Thymidylate Synthase, EC 2.1.1.45
   dUMP + 5,10-Methylenetetrahydrofolate → 7,8-Dihydrofolate + dTMP  (cytoplasm)
   Genes: ERR2221299.contigs.RAST.CDS.1672

19. DTMP Kinase, EC 2.7.4.12, 2.7.4.13, 2.7.4.9
   ATP + dTMP → ADP + dTDP  (cytoplasm)
   Genes: ERR2221299.contigs.RAST.CDS.719

20. Nucleoside-Diphosphate Kinase (ATP:dTDP), EC 2.7.4.6
   ATP + dTDP ⇌ ADP + dTTP  (cytoplasm)
   Genes: ERR2221299.contigs.RAST.CDS.1365 or ERR2221299.contigs.RAST.CDS.1653

21. Deoxyuridine Phosphorylase, EC 2.4.2.1, 2.4.2.2, 2.4.2.3, 2.4.2.4
   Deoxyuridine + hydrogenphosphate ⇌ 2-Deoxy-D-ribose 1-phosphate + uracil  (cytoplasm)
   Genes: ERR2221299.contigs.RAST.CDS.225 or ERR2221299.contigs.RAST.CDS.221

22. Guanosine ribohydrolase, EC 3.2.2.1
   Guanosine + Water → Guanine + D-ribose  (cytoplasm)
   Genes: ERR2221299.contigs.RAST.CDS.555 or ERR2221299.contigs.RAST.CDS.1281 or ERR2221299.contigs.RAST.CDS.1039

23. Inosine hydrolase, EC 3.2.2.8
   Water + Inosine → Hypoxanthine + D-ribose  (cytoplasm)
   Genes: ERR2221299.contigs.RAST.CDS.555 or ERR2221299.contigs.RAST.CDS.1281 or ERR2221299.contigs.RAST.CDS.1039

24. Nucleoside-Diphosphate Kinase (ATP:GDP), EC 2.7.4.6
   ATP + GDP ⇌ ADP + GTP  (cytoplasm)
   Genes: ERR2221299.contigs.RAST.CDS.1365 or ERR2221299.contigs.RAST.CDS.1653

25. Nucleoside-Diphosphate Kinase (ATP:UDP), EC 2.7.4.6
   ATP + UDP ⇌ ADP + UTP  (cytoplasm)
   Genes: ERR2221299.contigs.RAST.CDS.1653 or ERR2221299.contigs.RAST.CDS.1365

26. CTP Synthase (NH3), EC 6.3.4.2
   ATP + Ammonium + UTP → ADP + CTP + 2 proton + hydrogenphosphate  (cytoplasm)
   Genes: ERR2221299.contigs.RAST.CDS.1424

27. UTPcytidine 5-phosphotransferase, EC 2.7.1.48
   Cytidine + UTP → CMP + proton + UDP  (cytoplasm)
   Genes: ERR2221299.contigs.RAST.CDS.513

28. ribonucleoside-triphosphate reductase (UTP), EC 1.17.4.2
   Reduced thioredoxin + UTP → dUTP + Water + Oxidized thioredoxin  (cytoplasm)
   Genes: ERR2221299.contigs.RAST.CDS.690

29. Nucleoside-Diphosphate Kinase (ATP:dUDP), EC 2.7.4.6
   ATP + dUDP ⇌ ADP + dUTP  (cytoplasm)
   Genes: ERR2221299.contigs.RAST.CDS.1365 or ERR2221299.contigs.RAST.CDS.1653

30. Purine-Nucleoside Phosphorylase (Adenosine), EC 2.4.2.1
   Adenosine + hydrogenphosphate ⇌ Adenine + alpha-D-Ribose 1-phosphate  (cytoplasm)
   Genes: ERR2221299.contigs.RAST.CDS.225

31. adenine deaminase, EC 3.5.4.2
   Adenine + Water + proton → Hypoxanthine + Ammonium  (cytoplasm)
   Genes: ERR2221299.contigs.RAST.CDS.573

32. Purine-Nucleoside Phosphorylase (Xanthosine), EC 2.4.2.-, 2.4.2.1
   hydrogenphosphate + xanthosine ⇌ alpha-D-Ribose 1-phosphate + Xanthine  (cytoplasm)
   Genes: ERR2221299.contigs.RAST.CDS.225

33. Ribonucleoside-Diphosphate Reductase (ADP), EC 1.17.4.1
   ADP + Reduced thioredoxin → dADP + Water + Oxidized thioredoxin  (cytoplasm)
   Genes: ERR2221299.contigs.RAST.CDS.728 and ERR2221299.contigs.RAST.CDS.729 and ERR2221299.contigs.RAST.CDS.381

34. Ribonucleoside-Diphosphate Reductase (GDP), EC 1.17.4.1
   GDP + Reduced thioredoxin → dGDP + Water + Oxidized thioredoxin  (cytoplasm)
   Genes: ERR2221299.contigs.RAST.CDS.728 and ERR2221299.contigs.RAST.CDS.381 and ERR2221299.contigs.RAST.CDS.729

35. Deoxyguanylate Kinase (dGMP:ATP), EC 2.7.4.12, 2.7.4.13, 2.7.4.8
   ATP + dGMP ⇌ ADP + dGDP  (cytoplasm)
   Genes: ERR2221299.contigs.RAST.CDS.577 or ERR2221299.contigs.RAST.CDS.1441

36. Nucleoside-Diphosphate Kinase (ATP:dGDP), EC 2.7.4.6
   ATP + dGDP ⇌ ADP + dGTP  (cytoplasm)
   Genes: ERR2221299.contigs.RAST.CDS.1653 or ERR2221299.contigs.RAST.CDS.1365

37. Nucleoside triphosphate tripolyhydrolase, EC 3.1.5.1
   dGTP + Water → Deoxyguanosine + triphosphate(5-)  (cytoplasm)
   Genes: ERR2221299.contigs.RAST.CDS.1427

38. ATP:Deoxyguanosine 5-Phosphotransferase, EC 2.7.1.113
   ATP + Deoxyguanosine → ADP + dGMP + proton  (cytoplasm)
   Genes: (ERR2221299.contigs.RAST.CDS.115 or ERR2221299.contigs.RAST.CDS.1046) and (ERR2221299.contigs.RAST.CDS.115 or ERR2221299.contigs.RAST.CDS.1046)

39. adenylate kinase (Inorganic triphosphate), EC 2.7.4.3
   AMP + triphosphate(5-) ⇌ ADP + Diphosphate  (cytoplasm)
   Genes: ERR2221299.contigs.RAST.CDS.1013

40. Ribonucleoside-Diphosphate Reductase (UDP), EC 1.17.4.1
   Reduced thioredoxin + UDP → dUDP + Water + Oxidized thioredoxin  (cytoplasm)
   Genes: ERR2221299.contigs.RAST.CDS.729 and ERR2221299.contigs.RAST.CDS.381 and ERR2221299.contigs.RAST.CDS.728

41. ribonucleoside-triphosphate reductase (ATP), EC 1.17.4.2
   ATP + Reduced thioredoxin → dATP + Water + Oxidized thioredoxin  (cytoplasm)
   Genes: ERR2221299.contigs.RAST.CDS.690

42. ribonucleoside-triphosphate reductase (GTP), EC 1.17.4.2
   GTP + Reduced thioredoxin → dGTP + Water + Oxidized thioredoxin  (cytoplasm)
   Genes: ERR2221299.contigs.RAST.CDS.690

43. Thymidine Kinase (ATP:Thymidine), EC 2.7.1.145, 2.7.1.21
   ATP + Thymidine → ADP + dTMP + proton  (cytoplasm)
   Genes: ERR2221299.contigs.RAST.CDS.925

44. uridylate kinase (UMP), EC 2.7.4.22
   ATP + UMP → ADP + UDP  (cytoplasm)

45. Xanthosine hydrolase, EC 3.2.2.8
   Water + xanthosine → D-ribose + Xanthine  (cytoplasm)
   Genes: ERR2221299.contigs.RAST.CDS.555 or ERR2221299.contigs.RAST.CDS.1281 or ERR2221299.contigs.RAST.CDS.1039

46. Adenylosuccinate Synthase, EC 6.3.4.4
   L-aspartate + GTP + IMP → N6-(1,2-Dicarboxyethyl)-AMP + GDP + 2 proton + hydrogenphosphate  (cytoplasm)
   Genes: ERR2221299.contigs.RAST.CDS.834

47. ITPcytidine 5-phosphotransferase, EC 2.7.4.14
   Cytidine + ITP(3-) → CMP + proton + IDP(3-)  (cytoplasm)
   Genes: ERR2221299.contigs.RAST.CDS.1682

48. Nucleoside-Diphosphate Kinase (ATP:IDP), EC 2.7.4.6
   ATP + IDP(3-) ⇌ ADP + ITP(3-)  (cytoplasm)
   Genes: ERR2221299.contigs.RAST.CDS.1365 or ERR2221299.contigs.RAST.CDS.1653

49. Guanylate Kinase (GMP:ATP), EC 2.7.4.8
   ATP + GMP ⇌ ADP + GDP  (cytoplasm)
   Genes: ERR2221299.contigs.RAST.CDS.1441 or ERR2221299.contigs.RAST.CDS.577

50. GMP Reductase, EC 1.7.1.7
   GMP + 2 proton + Nicotinamide adenine dinucleotide phosphate - reduced → IMP + Nicotinamide adenine dinucleotide phosphate + Ammonium  (cytoplasm)
   Genes: ERR2221299.contigs.RAST.CDS.36

51. IMP Dehydrogenase, EC 1.1.1.205
   Water + IMP + Nicotinamide adenine dinucleotide → proton + Nicotinamide adenine dinucleotide - reduced + Xanthosine 5-phosphate  (cytoplasm)
   Genes: ERR2221299.contigs.RAST.CDS.1288

52. GMP Synthase, EC 6.3.5.2
   ATP + L-glutamine + Water + Xanthosine 5-phosphate → AMP + L-glutamate + GMP + 2 proton + Diphosphate  (cytoplasm)
   Genes: ERR2221299.contigs.RAST.CDS.598

Subsystem: Nucleotide interconversion